UTP and CTP dephosphorylation I

Organism: Ricinus communis
Source: CastorbeanCyc enzyme list, placed on PMN pathways by enzyme name (computationally predicted pathway/genome database)

Reaction steps:
1. 2 H2O + UTP => 2 H+ + 2 phosphate + UMP (EC 3.6.1.5; RXN-12199)
   no enzyme is linked to this step in the database
2. UMP + H2O => uridine + phosphate (EC 3.1.3.5; RXN-14025)
   no enzyme is linked to this step in the database
3. 2 H2O + CTP => 2 H+ + 2 phosphate + CMP (EC 3.6.1.5; RXN-12200)
   no enzyme is linked to this step in the database
4. CMP + H2O => cytidine + phosphate (EC 3.1.3.91, 3.1.3.5; RXN-14026)
   no enzyme is linked to this step in the database
5. ATP + UTP + L-glutamine + H2O => 2 H+ + ADP + phosphate + CTP + L-glutamate (EC 6.3.4.2; CTPSYN-RXN)
   enzyme: CTP synthetase, encoded by 30076.T000252, 30160.T000008, 30162.T000002

Genes (3): 30076.T000252, 30160.T000008, 30162.T000002

Identifier: PWY-7185
Synonyms: pyrimidine nucleotides dephosphorylation
Pathway class: UTP and CTP Dephosphorylation
Linked pathways: UTP -> superpathway of pyrimidine ribonucleotides de novo biosynthesis
Evidence in the reference record: computational

Summary (from the reference record of this pathway):
General Background The de novo pathway of pyrimidine nucleotide synthesis produces only the uridine ribonucleotide UMP. All other ribo- and deoxyribonucleotides have to be derived from that nucleotide. Neither UMP nor UDP can be directly converted to CMP or CDP, respectively. The only uridine-based nucleotide that can be converted to a cytidine-based nucleotide is the triphosphate form UTP. Thus the conversion of uridine-based nucleotides to cytidine-based nucleotides involves the phosphorylation of the de novo-synthesized UMP to UTP and its conversion to CTP (see UTP and CTP de novo biosynthesis). Since the mono- and diphosphate forms are essential for protein and lipid glycosylation reactions (for example, in compounds such as CDP-glycerol and CMP-3-deoxy-β-D-manno-octulosonate), nucleotide triphosphates need to be dephosphorylated to the mono- and diphosphate forms. There are many enzymes that catalyze phosphorylation, dephosphorylation, and amination of pyrimidine nucleotides, and these enzymes are often restricted to specific taxonomic groups. Thus, several pathway variants exist in MetaCyc to describe these transformations. About This Pathway This pathway is predicted to occur only in eukaryotes and thermophilic bacteria and archaea, since one of its key enzymes, EC 3.6.1.15, nucleoside-triphosphatase, is not present in mesophilic bacteria (note that in this pathway display, the reactions of this enzyme are actually labeled as [EC 3.6.1.5]). This enzyme removes the terminal phosphate group from nucleoside triphosphates, generating the corresponding diphophates. Even though the enzymes EC 6.3.4.2, CTP synthase (glutamine hydrolysing), CTP synthase, and EC 3.1.3.5, 5′-nucleotidase, 5′-nucleotidase, have not been studied in plants at this time, they are predicted to function in them [PMID 16669783].
